Organism: Streptomyces jumonjinensis. Proteins placed by automatic annotation (unreviewed entries).

Sub-pathway: sn-glycerol 3-phosphate from glycerol
Step 1 of 1: glycerol kinase (EC 2.7.1.30). Genes: glpK (FF041_04635, A0A646KBQ3), glpK (FF041_05390, A0A646KBR3)
  glycerol + ATP = sn-glycerol 3-phosphate + ADP + H(+) [RHEA:21644]

Pathway: glycerol degradation via glycerol kinase pathway (polyol metabolism) in Streptomyces jumonjinensis.
